Csnk1g3
Organism: Mus musculus (translated from human by orthology)
Modification: phosphorylation
Protein name: Casein kinase I isoform gamma-3

Substrates and sites (the sources may list a subunit or partner of the modifying enzyme):
Apc: Ser1391 [KEA; PMID 11487578]
Bid: Thr58 [KEA; PMID 11583622]; Ser64 [KEA; PMID 11583622]
Cdk5: Ser159 [KEA; PMID 10500146]
Csnk1e: Thr325 [KEA; PMID 10542239]; Ser405 [KEA; PMID 10542239]; Thr407 [KEA; PMID 10542239]; Ser408 [KEA; PMID 10542239]
Ctnnb1: Ser45 [KEA; PMID 11818547, 11955436, 12000790, 12114015]
Lrp6: Thr1479 [SIGNOR; PMID 35487243]; Thr1479 [SIGNOR; PMID 35487243]; Thr1493 [SIGNOR; PMID 35487243]; Thr1493 [SIGNOR; PMID 35487243]
Nfatc3: Ser207 [KEA; PMID 9630228]
Psen2: Ser19 [KEA; PMID 8972483]
Slc18a2: Ser514 [KEA; PMID 9045708]; Ser516 [KEA; PMID 9045708]
Tp53: Thr21 [KEA, NCI-PID; PMID 10606744, 10673501, 10747897, 10951572, 11551930, 11709713, 11883897, 10734067]
Ywhaq: Ser232 [KEA; PMID 16045749, 17081983, 9360956, 98030561]